Phytohormone action > signalling peptides
Triticum turgidum, MapMan bin assignment (PLAZA 5.0)

Identifier: 11.10
Parent bin: Phytohormone action
Child terms with annotated genes: Phytohormone action > signalling peptides > NCRP (non-cysteine-rich-peptide) category (135); Phytohormone action > signalling peptides > CRP (cysteine-rich-peptide) category (126)

Phytohormone action > signalling peptides > NCRP (non-cysteine-rich-peptide) category (135):
TRITD1Av1G017070, TRITD1Av1G049520, TRITD1Av1G050170, TRITD1Av1G053500, TRITD1Av1G191330, TRITD1Av1G194840, TRITD1Av1G211870, TRITD1Av1G212530, TRITD1Av1G212650, TRITD1Av1G212660, TRITD1Av1G212670, TRITD1Av1G212680, TRITD1Bv1G013600, TRITD1Bv1G020170, TRITD1Bv1G058580, TRITD1Bv1G059200, TRITD1Bv1G061960, TRITD1Bv1G067620, TRITD1Bv1G184760, TRITD1Bv1G185530, TRITD1Bv1G211460, TRITD1Bv1G211470, TRITD1Bv1G211480, TRITD1Bv1G211490, TRITD1Bv1G211540,
TRITD1Bv1G211670, TRITD2Av1G003070, TRITD2Av1G019400, TRITD2Av1G033220, TRITD2Av1G099140, TRITD2Av1G136310, TRITD2Av1G146490, TRITD2Av1G152730, TRITD2Av1G182060, TRITD2Av1G200810, TRITD2Av1G203550, TRITD2Av1G206760, TRITD2Av1G211900, TRITD2Av1G221690, TRITD2Av1G242720, TRITD2Av1G277600, TRITD2Av1G285250, TRITD2Av1G287210, TRITD2Bv1G025510, TRITD2Bv1G042140, TRITD2Bv1G126020, TRITD2Bv1G129590, TRITD2Bv1G149490, TRITD2Bv1G164470, TRITD2Bv1G167020,
TRITD2Bv1G170390, TRITD2Bv1G175610, TRITD2Bv1G183660, TRITD2Bv1G241450, TRITD2Bv1G252640, TRITD2Bv1G252870, TRITD2Bv1G252950, TRITD2Bv1G256090, TRITD3Av1G026450, TRITD3Av1G040140, TRITD3Av1G067100, TRITD3Av1G083820, TRITD3Av1G188990, TRITD3Av1G189060, TRITD3Av1G224780, TRITD3Av1G242450, TRITD3Bv1G030170, TRITD3Bv1G030670, TRITD3Bv1G048940, TRITD3Bv1G073680, TRITD3Bv1G077180, TRITD3Bv1G077800, TRITD3Bv1G088200, TRITD3Bv1G172370, TRITD3Bv1G203740,
TRITD3Bv1G233970, TRITD3Bv1G278950, TRITD4Av1G017660, TRITD4Av1G026320, TRITD4Av1G038490, TRITD4Av1G043430, TRITD4Av1G139510, TRITD4Av1G146370, TRITD4Av1G157700, TRITD4Av1G167290, TRITD4Bv1G032890, TRITD4Bv1G057350, TRITD4Bv1G061060, TRITD4Bv1G127600, TRITD4Bv1G132170, TRITD4Bv1G143340, TRITD4Bv1G152740, TRITD4Bv1G183790, TRITD5Av1G005510, TRITD5Av1G042570, TRITD5Av1G099060, TRITD5Av1G133370, TRITD5Av1G150380, TRITD5Av1G173630, TRITD5Av1G173640,
TRITD5Av1G212600, TRITD5Av1G238780, TRITD5Bv1G038710, TRITD5Bv1G081470, TRITD5Bv1G109520, TRITD5Bv1G112520, TRITD5Bv1G139740, TRITD5Bv1G164170, TRITD5Bv1G208550, TRITD6Av1G039050, TRITD6Av1G041350, TRITD6Av1G068660, TRITD6Av1G072810, TRITD6Av1G131220, TRITD6Av1G141120, TRITD6Av1G223710, TRITD6Bv1G053580, TRITD6Bv1G074530, TRITD6Bv1G077300, TRITD6Bv1G123630, TRITD6Bv1G135760, TRITD6Bv1G224240, TRITD7Av1G086020, TRITD7Av1G187200, TRITD7Av1G187270,
TRITD7Av1G208680, TRITD7Av1G210360, TRITD7Av1G219910, TRITD7Bv1G060550, TRITD7Bv1G134060, TRITD7Bv1G134140, TRITD7Bv1G146940, TRITD7Bv1G161970, TRITD7Bv1G162700, TRITD7Bv1G169270

Phytohormone action > signalling peptides > CRP (cysteine-rich-peptide) category (126):
TRITD1Av1G045460, TRITD1Av1G145400, TRITD1Av1G182150, TRITD1Av1G190150, TRITD1Av1G201880, TRITD1Av1G202410, TRITD1Av1G216250, TRITD1Bv1G055850, TRITD1Bv1G137190, TRITD1Bv1G154860, TRITD1Bv1G169090, TRITD1Bv1G193750, TRITD1Bv1G206090, TRITD2Av1G031330, TRITD2Av1G046460, TRITD2Av1G069550, TRITD2Av1G080430, TRITD2Av1G138290, TRITD2Av1G154160, TRITD2Av1G194720, TRITD2Av1G197930, TRITD2Av1G201380, TRITD2Av1G279400, TRITD2Bv1G002950, TRITD2Bv1G060210,
TRITD2Bv1G074000, TRITD2Bv1G087050, TRITD2Bv1G121770, TRITD2Bv1G161620, TRITD2Bv1G164150, TRITD2Bv1G177930, TRITD2Bv1G179380, TRITD2Bv1G237390, TRITD2Bv1G237430, TRITD2Bv1G244600, TRITD2Bv1G256930, TRITD3Av1G047570, TRITD3Av1G049620, TRITD3Av1G073930, TRITD3Av1G079370, TRITD3Av1G082590, TRITD3Av1G240430, TRITD3Av1G253320, TRITD3Av1G270700, TRITD3Av1G270710, TRITD3Av1G275250, TRITD3Bv1G023600, TRITD3Bv1G037360, TRITD3Bv1G055000, TRITD3Bv1G058480,
TRITD3Bv1G082890, TRITD3Bv1G085530, TRITD3Bv1G087110, TRITD3Bv1G230520, TRITD3Bv1G246300, TRITD3Bv1G263970, TRITD3Bv1G265740, TRITD3Bv1G265750, TRITD3Bv1G266110, TRITD3Bv1G271680, TRITD3Bv1G271950, TRITD4Av1G001560, TRITD4Av1G009090, TRITD4Av1G047710, TRITD4Av1G054970, TRITD4Av1G069630, TRITD4Av1G160660, TRITD4Av1G188130, TRITD4Av1G200660, TRITD4Av1G245180, TRITD4Av1G249570, TRITD4Bv1G000930, TRITD4Bv1G001540, TRITD4Bv1G005960, TRITD4Bv1G018440,
TRITD4Bv1G026300, TRITD4Bv1G106700, TRITD4Bv1G118630, TRITD4Bv1G122800, TRITD4Bv1G165440, TRITD4Bv1G194030, TRITD4Bv1G200760, TRITD5Av1G005030, TRITD5Av1G051360, TRITD5Av1G185790, TRITD5Av1G206210, TRITD5Av1G206750, TRITD5Av1G206860, TRITD5Av1G245300, TRITD5Bv1G005930, TRITD5Bv1G040570, TRITD5Bv1G047280, TRITD5Bv1G058170, TRITD5Bv1G134280, TRITD5Bv1G175430, TRITD5Bv1G203020, TRITD6Av1G175130, TRITD6Av1G175140, TRITD6Av1G179240, TRITD6Av1G192850,
TRITD6Av1G193790, TRITD6Av1G201490, TRITD6Av1G224900, TRITD6Bv1G163600, TRITD6Bv1G163660, TRITD6Bv1G163670, TRITD6Bv1G168080, TRITD6Bv1G186140, TRITD6Bv1G196670, TRITD6Bv1G204730, TRITD6Bv1G225100, TRITD7Av1G013260, TRITD7Av1G016960, TRITD7Av1G052720, TRITD7Av1G071860, TRITD7Av1G099660, TRITD7Av1G182130, TRITD7Av1G240670, TRITD7Av1G240680, TRITD7Bv1G027340, TRITD7Bv1G048090, TRITD7Bv1G072920, TRITD7Bv1G137620, TRITD7Bv1G190060, TRITD7Bv1G190070,
TRITD7Bv1G231930
